AGORA2 Fusobacterium nucleatum subsp polymorphum ATCC 10953: Arginine and proline metabolism
Organism: Fusobacterium nucleatum subsp polymorphum ATCC 10953
18 reactions and 23 genes.

1. 1-Pyrroline-4-hydroxy-2-carboxylate aminohydrolase (decyclizing) (1P4H2CBXLAH), EC 3.5.4.22
   1-Pyrroline-4-hydroxy-2-carboxylate + H2O + H+ <=> 2,5-Dioxopentanoate + Ammonium  (cytosol)
   Genes: FNP_RS02295 or WP_005900143.1
   MetaNetX MNXR93752

2. 5-deoxyadenosine nuclosidase (5DOAN)
   5-Deoxyadenosine + H2O => 5-deoxyribose + Adenine  (cytosol)

3. N-acetylornithine carbamoyltransferase (ACOCT), EC 2.1.3.9
   N(2)-acetyl-L-ornithine + Carbamoyl phosphate => N-Acetyl-L-citrulline + phosphate  (cytosol)
   Genes: AT688_RS03635 or AT688_RS03640
   MetaNetX MNXR8742

4. Adenosylmethionine Decarboxylase (ADMDC), EC 4.1.1.50
   S-Adenosyl-L-methionine + H+ => S-Adenosylmethioninamine + CO2  (cytosol)
   Rhea 15984; KEGG R00178; MetaNetX MNXR95455

5. arginine decarboxylase (ARGDC), EC 4.1.1.19
   L-arginine + H+ => agmatinium(2+) + CO2  (cytosol)
   Genes: FNP_RS01385
   MetaNetX MNXR778

6. agmatinase (AGMT), EC 3.5.3.11
   agmatinium(2+) + H2O => Putrescine + Urea  (cytosol)
   MetaNetX MNXR558

7. Spermidine:putrescine 4-aminobutyltransferase (PSCNABT)
   Putrescine + Spermidine <=> trimethylenediaminium + Homospermidine  (cytosol)
   Genes: FNP_RS08180 or AT688_RS03430

8. Putrescine:putrescine 4-aminobutyltransferase (ammonia-forming) (PTRCABT)
   2 Putrescine <=> Homospermidine + Ammonium  (cytosol)
   Genes: FNP_RS08180

9. Urea:carbon-dioxide ligase (ADP-forming), irreversible (UCO2Li)
   ATP + Bicarbonate + Urea => ADP + Allophanate + H+ + phosphate  (cytosol)
   Genes: AT688_RS09390

10. allophanate hydrolase (ALPHNH), EC 3.5.1.54
   Allophanate + H2O + 3 H+ => 2 CO2 + 2 Ammonium  (cytosol)
   Genes: unknown gene and FNP_RS01890
   MetaNetX MNXR81667

11. Creatinine iminohydrolase (CRTNIH)
   creatinine + H2O + H+ <=> N-Methylhydantoin + Ammonium  (cytosol)
   Genes: FNP_RS02305

12. L-Erythro-4-Hydroxyglutamate:2-Oxoglutarate Aminotransferase (EHGLAT), EC 2.6.1.1
   2-Oxoglutarate + erythro-4-hydroxy-L-glutamate(1-) => 4-hydroxy-2-oxoglutarate(2-) + L-glutamate  (cytosol)
   Genes: FNP_RS06645 or AT688_RS05140 or FNP_RS00060 or FNP_RS07860 or FNP_RS03005 or AT688_RS04645 or AT688_RS03890
   MetaNetX MNXR33771

13. ornithine transacetylase (ORNTAC), EC 2.3.1.35
   N(2)-acetyl-L-ornithine + L-glutamate <=> N-acetyl-L-glutamate(2-) + Ornithine  (cytosol)
   Genes: 393480.8.937_17.peg
   MetaNetX MNXR32051

14. gamma-glutamyl-gamma aminobutyric acid dehydrogenase (GGGABADr), EC 1.2.1.-
   gamma-glutamyl-gamma-butyraldehyde + H2O + NADP+ <=> gamma-glutamyl-gamma aminobutyric acid + 2 H+ + NADPH  (cytosol)
   Genes: FNP_RS03080 or WP_032836198.1
   MetaNetX MNXR2598

15. Gamma-glutamyl-gamma aminobutyric acid dehydrogenase, NAD (GGGABARr), EC 1.2.1.-
   gamma-glutamyl-gamma-butyraldehyde + H2O + NAD+ <=> gamma-glutamyl-gamma aminobutyric acid + 2 H+ + NADH  (cytosol)
   Genes: WP_032836198.1 or FNP_RS03080
   MetaNetX MNXR85589

16. Glutathionylspermidine amidase (GSPMDA), EC 3.5.1.78
   Glutathionylspermidine + H2O => Reduced glutathione + Spermidine  (cytosol)
   Genes: FNP_RS03480
   MetaNetX MNXR2822

17. S-Adenosyl-L-methionine:[myelin-basic-protein]-arginine N-omega methyltransferase (MBPAOMT)
   S-Adenosyl-L-methionine + [Myeline basic protein] L-arginine <=> S-Adenosyl-L-homocysteine + H+ + [Myeline basic protein] N(omega)-methyl-L-arginine  (cytosol)
   Genes: AT688_RS02920

18. methylthioadenosine nucleosidase (MTAN), EC 3.2.2.16
   5-Methylthioadenosine + H2O => 5-Methylthio-D-ribose + Adenine  (cytosol)
   Genes: FNP_RS05905 and FNP_RS05905
   MetaNetX MNXR3638

Genes: FNP_RS02295, WP_005900143.1, AT688_RS03635, AT688_RS03640, FNP_RS01890, FNP_RS01385, FNP_RS02305, FNP_RS06645, AT688_RS05140, FNP_RS00060, FNP_RS07860, FNP_RS03005, AT688_RS04645, AT688_RS03890, FNP_RS03080, WP_032836198.1, FNP_RS03480, AT688_RS02920, FNP_RS05905, 393480.8.937_17.peg, FNP_RS08180, AT688_RS03430, AT688_RS09390